Nitrate reduction (assimilation) in Mucor ambiguus

Class: Nitrogen metabolism. Proteins placed by automatic annotation (unreviewed entries).

Member: nitrite reductase [NAD(P)H] (EC 1.7.1.4); nitrite reductase (NADH) (EC 1.7.1.15). Genes: MAM1_0109d05524 (A0A0C9MRV1)
  NH4(+) + 3 NAD(+) + 2 H2O = nitrite + 3 NADH + 5 H(+) [RHEA:24628]
  NH4(+) + 3 NADP(+) + 2 H2O = nitrite + 3 NADPH + 5 H(+) [RHEA:24632]
